A KEGG organism pathway
Organism: Odocoileus virginianus (white-tailed deer) (Eukaryotes > Animals > Mammals > Artiodactyla)
Projected from a reference pathway through KEGG orthologs, so not all of it need apply to this organism.

## Interactions and regulation (reference wiring, genes placed by orthology)
Estradiol-17beta binds ESR1/ESR2.
Estradiol-17beta activates GPER1.
GPER1 activates GNAS/110145035 [GNAS].
GNAS/110145035 [GNAS] activates SRC and ADCY1 group (ADCY1, ADCY2, ADCY3, ADCY4, ADCY5, ADCY6, ADCY7, ADCY8, ADCY9).
SRC activates MMP2.
MMP2 activates HBEGF.
HBEGF activates HBEGF.
HBEGF activates EGFR.
EGFR activates SHC1 group (SHC1, SHC2, SHC3, SHC4) and PIK3CA group (PIK3CA, PIK3CD, PIK3R3, PIK3R2, PIK3R1).
SHC1 group activates GRB2.
GRB2 activates SOS2/SOS1.
SOS2/SOS1 activates HRAS/KRAS/NRAS.
HRAS/KRAS/NRAS activates RAF1.
RAF1 activates MAP2K1/MAP2K2.
MAP2K1/MAP2K2 activates MAPK3/MAPK1/110134021 [ERK].
MAPK3/MAPK1/110134021 [ERK] activates ESR1/ESR2 and CREB1 group (CREB1, ATF2, ATF4, CREB3L1, CREB3, CREB3L4, CREB3L3, CREB3L2, CREB5, ATF6B) by phosphorylation.
ESR1/ESR2 binds FOS/JUN/SP1.
PIK3CA group indirectly activates AKT1/AKT3/AKT2.
ADCY1 group activates 3',5'-Cyclic AMP.
3',5'-Cyclic AMP activates PRKACB/PRKACA.
PRKACB/PRKACA inhibits RAF1.
The complex of NCOA1/NCOA3 + ESR1/ESR2 induces expression of BCL2, EBAG9, KRT15/KRT33A, CTSD, TFF1, PGR and GREB1.
The complex of NCOA1/NCOA3 + ESR1/ESR2 induces expression of TFF1, PGR, TGFA and RARA.
POMC activates OPRM1.
OPRM1 activates GNAI1/GNAI2/GNAO1.
GNAI1/GNAI2/GNAO1 activates KCNJ3 group (KCNJ3, KCNJ6, KCNJ9, KCNJ5).
4-Aminobutanoate activates GABBR1.
GABBR1 activates GNAI1/GNAI2/GNAO1.
GRM1 activates 110145442 [GNAQ].
110145442 [GNAQ] activates PLCB2 group (PLCB2, PLCB1, PLCB3, PLCB4).
PLCB2 group activates Diacylglycerol and D-myo-Inositol 1,4,5-trisphosphate.
D-myo-Inositol 1,4,5-trisphosphate activates ITPR1/ITPR2/ITPR3.
Diacylglycerol activates PRKCD.
PRKCD activates ADCY1 group.
PRKACB/PRKACA inhibits KCNJ3 group.
PRKACB/PRKACA activates CREB1 group by phosphorylation.
Calcium cation activates CALML6 group (CALML6, CALM2, CALM3, CALM1, 110150280 [CALM]).
CALML6 group activates NOS3.
NOS3 activates Nitric oxide.
Nitric oxide activates CREB1 group.
Estradiol-17beta activates ESR1/ESR2.
ESR1/ESR2 activates SRC.
SRC activates PIK3CA group and HRAS/KRAS/NRAS.
AKT1/AKT3/AKT2 activates NOS3.

## Genes
PIK3CA (110128409): phosphatidylinositol-4,5-bisphosphate 3-kinase catalytic subunit alpha/beta/delta [K00922; EC 2.7.1.153]
PIK3CD (110133401): phosphatidylinositol-4,5-bisphosphate 3-kinase catalytic subunit alpha/beta/delta [K00922; EC 2.7.1.153]
CTSD (110130962): cathepsin D [K01379; EC 3.4.23.5]
MMP2 (110141582): matrix metalloproteinase-2 (gelatinase A) [K01398; EC 3.4.24.24]
BCL2 (110145364): apoptosis regulator Bcl-2 [K02161]
CALML6 (110124980): LOW QUALITY PROTEIN: calmodulin-like protein 6 [K02183]
CALM2 (110134392): calmodulin-2 isoform X3 [K02183]
CALM3 (110139905): calmodulin-3 [K02183]
CALM1 (110141780): calmodulin-1 isoform X1 [K02183]
110150280: calmodulin-1 [K02183]
PIK3R3 (110127085): phosphoinositide-3-kinase regulatory subunit alpha/beta/delta [K02649]
PIK3R2 (110131686): phosphoinositide-3-kinase regulatory subunit alpha/beta/delta [K02649]
PIK3R1 (110151992): phosphoinositide-3-kinase regulatory subunit alpha/beta/delta [K02649]
HRAS (110149624): GTPase HRas [K02833]
SOS2 (110141951): son of sevenless [K03099]
SOS1 (110144117): son of sevenless [K03099]
HSP90AB1 (110135636): molecular chaperone HtpG [K04079]
HSP90AA1 (110150476): molecular chaperone HtpG [K04079]
OPRM1 (110127452): mu-type opioid receptor [K04215]
GPER1 (110130406): G-protein coupled estrogen receptor 1 [K04246]
PRKACB (110135917): protein kinase A [K04345; EC 2.7.11.11]
PRKACA (110152813): protein kinase A [K04345; EC 2.7.11.11]
EGFR (110135620): epidermal growth factor receptor [K04361; EC 2.7.10.1]
GRB2 (110132416): growth factor receptor-bound protein 2 [K04364]
RAF1 (110124147): RAF proto-oncogene serine/threonine-protein kinase [K04366; EC 2.7.11.1]
MAP2K1 (110126920): mitogen-activated protein kinase kinase 1 [K04368; EC 2.7.12.2]
MAP2K2 (110138343): mitogen-activated protein kinase kinase 2 [K04369; EC 2.7.12.2]
MAPK3 (110131754): mitogen-activated protein kinase 1/3 [K04371; EC 2.7.11.24]
110134021: mitogen-activated protein kinase 1/3 [K04371; EC 2.7.11.24]
MAPK1 (110147721): mitogen-activated protein kinase 1/3 [K04371; EC 2.7.11.24]
ATF4 (110130094): cyclic AMP-dependent transcription factor ATF-4 [K04374]
FOS (110140141): proto-oncogene protein c-fos [K04379]
JUN (110145522): transcription factor AP-1 [K04448]
ATF2 (110134495): cyclic AMP-dependent transcription factor ATF-2 [K04450]
AKT1 (110139687): RAC serine/threonine-protein kinase [K04456; EC 2.7.11.1]
AKT3 (110144907): RAC serine/threonine-protein kinase [K04456; EC 2.7.11.1]
AKT2 (110150104): RAC serine/threonine-protein kinase [K04456; EC 2.7.11.1]
GNAO1 (110136824): guanine nucleotide-binding protein G(o) subunit alpha [K04534]
GRM1 (110140164): metabotropic glutamate receptor 1 [K04603]
GABBR1 (110127264): gamma-aminobutyric acid type B receptor [K04615]
GNAI1 (110130738): guanine nucleotide-binding protein G(i) subunit alpha [K04630]
GNAI2 (110152227): guanine nucleotide-binding protein G(i) subunit alpha [K04630]
GNAS (110145034): guanine nucleotide-binding protein G(s) subunit alpha [K04632]
110145035: guanine nucleotide-binding protein G(s) subunit alpha [K04632]
110145442: guanine nucleotide-binding protein G(q) subunit alpha [K04634]
SP1 (110138233): transcription factor Sp1 [K04684]
ITPR1 (110151444): inositol 1,4,5-triphosphate receptor type 1 [K04958]
ITPR2 (110138844): inositol 1,4,5-triphosphate receptor type 2 [K04959]
ITPR3 (110130147): inositol 1,4,5-triphosphate receptor type 3 [K04960]
KCNJ3 (110136960): potassium inwardly-rectifying channel subfamily J member 3 [K04997]
KCNJ5 (110133623): potassium inwardly-rectifying channel subfamily J member 5 [K04999]
KCNJ6 (110123113): potassium inwardly-rectifying channel subfamily J member 6 [K05000]
KCNJ9 (110132140): potassium inwardly-rectifying channel subfamily J member 9 [K05002]
POMC (110122892): proopiomelanocortin [K05228]
SRC (110136408): tyrosine-protein kinase Src [K05704; EC 2.7.10.2]
PLCB2 (110124038): phosphatidylinositol phospholipase C, beta [K05858; EC 3.1.4.11]
PLCB1 (110140950): phosphatidylinositol phospholipase C, beta [K05858; EC 3.1.4.11]
PLCB3 (110143609): phosphatidylinositol phospholipase C, beta [K05858; EC 3.1.4.11]
PLCB4 (110145719): phosphatidylinositol phospholipase C, beta [K05858; EC 3.1.4.11]
CREB1 (110150808): cyclic AMP-responsive element-binding protein 1 [K05870]
PRKCD (110125326): novel protein kinase C delta type [K06068; EC 2.7.11.13]
SHC1 (110149767): SHC-transforming protein 1 [K06279]
KRT15 (110148135): keratin, type I cytoskeletal 15 [K07604]
KRT33A (110152624): keratin, type I cuticular Ha3-I [K07604]
KRAS (110147304): GTPase KRas [K07827]
NRAS (110126290): GTPase NRas [K07828]
ADCY1 (110151950): adenylate cyclase 1 [K08041; EC 4.6.1.1]
ADCY2 (110132453): adenylate cyclase 2 [K08042; EC 4.6.1.1]
ADCY3 (110122844): adenylate cyclase 3 [K08043; EC 4.6.1.1]
ADCY4 (110129558): adenylate cyclase 4 [K08044; EC 4.6.1.1]
ADCY5 (110142129): adenylate cyclase 5 [K08045; EC 4.6.1.1]
ADCY6 (110133181): adenylate cyclase 6 [K08046; EC 4.6.1.1]
ADCY7 (110150599): adenylate cyclase 7 [K08047; EC 4.6.1.1]
ADCY8 (110125904): adenylate cyclase 8 [K08048; EC 4.6.1.1]
ADCY9 (110151852): adenylate cyclase 9 [K08049; EC 4.6.1.1]
HBEGF (110129337): heparin-binding EGF-like growth factor [K08523]
RARA (110135183): retinoic acid receptor alpha [K08527]
ESR1 (110127060): estrogen receptor alpha [K08550]
ESR2 (110151054): estrogen receptor beta [K08551]
PGR (110121612): progesterone receptor [K08556]
TGFA (110149459): transforming growth factor, alpha [K08774]
CREB5 (110136668): cyclic AMP-responsive element-binding protein 5 [K09047]
CREB3L1 (110122636): cyclic AMP-responsive element-binding protein 3 [K09048]
CREB3 (110129214): cyclic AMP-responsive element-binding protein 3 [K09048]
CREB3L4 (110135673): cyclic AMP-responsive element-binding protein 3 [K09048]
CREB3L3 (110138342): cyclic AMP-responsive element-binding protein 3 [K09048]
CREB3L2 (110148716): cyclic AMP-responsive element-binding protein 3 [K09048]
ATF6B (110147757): cyclic AMP-dependent transcription factor ATF-6 beta [K09049]
NCOA1 (110122890): nuclear receptor coactivator 1 [K09101; EC 2.3.1.48]
HSP90B1 (110145302): heat shock protein 90kDa beta [K09487]
FKBP5 (110133009): FK506-binding protein 4/5 [K09571; EC 5.2.1.8]
FKBP4 (110138106): FK506-binding protein 4/5 [K09571; EC 5.2.1.8]
NCOA3 (110133365): nuclear receptor coactivator 3 [K11256; EC 2.3.1.48]
NOS3 (110124597): nitric-oxide synthase, endothelial [K13242; EC 1.14.13.39]
SHC2 (110142284): SHC-transforming protein 2 [K17447]
SHC3 (110147051): SHC-transforming protein 3 [K17448]
SHC4 (110135943): SHC-transforming protein 4 [K17449]
EBAG9 (110126614): estrogen receptor-binding fragment-associated gene 9 protein [K22455]
TFF1 (110125788): trefoil factor 1 [K22456]
GREB1 (110130924): growth regulating estrogen receptor binding 1 [K27477]

The pathway described above: Estrogen signaling pathway - Odocoileus virginianus (white-tailed deer)
KEGG pathway ovr04915
Class: Organismal Systems > Endocrine system

Estrogens are steroid hormones that regulate a plethora of physiological processes in mammals, including reproduction, cardiovascular protection, bone integrity, cellular homeostasis, and behavior. Estrogen mediates its cellular actions through two signaling pathways classified as "nuclear-initiated steroid signaling" and "membrane-initiated steroid signaling". In the "nuclear" pathway, estrogen binds either ERalpha or ERbeta, which in turn translocates to the nucleus, binds DNA at ERE elements and activates the expression of ERE-dependent genes. In "membrane" pathway, Estrogen can exert its actions through a subpopulation of ER at the plasma membrane (mER) or novel G-protein coupled E2 receptors (GPER). Upon activation of these receptors various signaling pathways (i.e. Ca2+, cAMP, protein kinase cascades) are rapidly activated and ultimately influence downstream transcription factors.
